# Photosynthesis > calvin cycle > ribose 5-phosphate isomerase

Organism: Cucumis sativus L.
Source: MapMan bin assignment (PLAZA 5.0)

Genes assigned to this bin (1):
- CsaV3_2G004240

Identifier: 1.2.9
Parent bin: Photosynthesis > calvin cycle
